EMBL GEMs Streptobacillus moniliformis DSM 12112: Starch metabolism
Organism: Streptobacillus moniliformis DSM 12112
3 reactions and 2 genes.
The model file names no subsystems; reactions are grouped by the subsystem or pathway that their identifiers have in BiGG, VMH, KEGG or MetaCyc, so a group may be only a fragment of its pathway.

1. Starch hydrolysis by alpha-1,4-amylase and alpha-1,6 pullulanase (AMYe)
   499 H2O + Starch n=1200 repeat units (300 repeat units amylose, 900 repeat units amylopectin, corresponds to potatoe starch) -> 100 D-Glucose + 100 Maltose + 300 Maltotriose  (extracellular space)
   Genes: pulA and SMON_RS06860

2. Amylose hydrolysis by alpha-1,4-amylase (AMYLe)
   199 H2O + Amylose (n=300 repeat units, alpha-1,4-glc) -> 100 D-Glucose + 100 Maltose  (extracellular space)
   Genes: SMON_RS06860

3. Pullulane hydrolysis by alpha-1,6 pullulanase and ? (PULLe)
   399 H2O + Pullulan (n=1200 repeat units, alpha-1,4 and alph-1,6 bounds) -> 400 Maltotriose  (extracellular space)
   Genes: pulA